A KEGG organism pathway
Organism: Amygdalobacter indicium (Prokaryotes > Bacteria > Clostridia > Amygdalobacter)
The steps and any description are KEGG's general ones. This genome's genes are matched to them by orthology.
Only part of this genome's gene assignments is listed here.

## Genes
  mraY (PYS61_01675): phospho-N-acetylmuramoyl-pentapeptide-transferase [K01000; EC 2.7.8.13]
  PYS61_01405: alanine racemase [K01775; EC 5.1.1.1]
  PYS61_01565: D-alanine--D-alanine ligase [K01921; EC 6.3.2.4]
  PYS61_01680: UDP-N-acetylmuramoyl-tripeptide--D-alanyl-D-alanine ligase [K01929; EC 6.3.2.10]
  murG (PYS61_01665): undecaprenyldiphospho-muramoylpentapeptide beta-N-acetylglucosaminyltransferase [K02563; EC 2.4.1.227]

Name of this pathway: Vancomycin resistance - Amygdalobacter indicium
KEGG pathway aim01502
Class: Human Diseases > Drug resistance: antimicrobial
